Organism: Spiribacter curvatus. Proteins placed by automatic annotation (unreviewed entries).

Sub-pathway: L-threonine from L-aspartate
Step 1 of 5: aspartate kinase (EC 2.7.2.4). Genes: SPICUR_04055 (U5T6I3)
  L-aspartate + ATP = 4-phospho-L-aspartate + ADP [RHEA:23776]
Step 2 of 5: aspartate-semialdehyde dehydrogenase (EC 1.2.1.11). Genes: asd (SPICUR_07240, U5T537)
  L-aspartate 4-semialdehyde + phosphate + NADP(+) = 4-phospho-L-aspartate + NADPH + H(+) [RHEA:24284]
Step 3 of 5: homoserine dehydrogenase (EC 1.1.1.3). Genes: SPICUR_04850 (U5T6V0)
  L-homoserine + NAD(+) = L-aspartate 4-semialdehyde + NADH + H(+) [RHEA:15757]
Step 5 of 5: threonine synthase (EC 4.2.3.1). Genes: SPICUR_04845 (U5T3S9)
  O-phospho-L-homoserine + H2O = L-threonine + phosphate [RHEA:10840]

Pathway: L-threonine biosynthesis (amino-acid biosynthesis) in Spiribacter curvatus.
